Dimethylallyl diphosphate biosynthesis in Geopseudomonas guangdongensis

Class: Isoprenoid biosynthesis. Proteins placed by automatic annotation (unreviewed entries).

Sub-pathway: dimethylallyl diphosphate from (2E)-4-hydroxy-3-methylbutenyl diphosphate
Step 1 of 1: 4-hydroxy-3-methylbut-2-enyl diphosphate reductase (EC 1.17.7.4). Genes: ispH (SAMN05216580_0444, A0A1H2EBI0)
  dimethylallyl diphosphate + 2 oxidized [2Fe-2S]-[ferredoxin] + H2O = (2E)-4-hydroxy-3-methylbut-2-enyl diphosphate + 2 reduced [2Fe-2S]-[ferredoxin] + 2 H(+) [RHEA:24825]
  isopentenyl diphosphate + 2 oxidized [2Fe-2S]-[ferredoxin] + H2O = (2E)-4-hydroxy-3-methylbut-2-enyl diphosphate + 2 reduced [2Fe-2S]-[ferredoxin] + 2 H(+) [RHEA:24488]
